L-phenylalanine biosynthesis in Paenacidovorax monticola

Class: Amino-acid biosynthesis. Proteins placed by automatic annotation (unreviewed entries).

Sub-pathway: phenylpyruvate from prephenate
Step 1 of 1: prephenate dehydratase (EC 4.2.1.51); chorismate mutase (EC 5.4.99.5). Genes: pheA (H9L24_06870, A0A7H0HL79)
  prephenate + H(+) = 3-phenylpyruvate + CO2 + H2O [RHEA:21648]
  chorismate = prephenate [RHEA:13897]
